# A6JXF3
Organism: Rattus norvegicus (translated from human by orthology)
Identifier: A6JXF3

Regulation collected from pathway and interaction resources:
Binding partners, no direction known: Ccndbp1 [HPRD, HuRI, IntAct, SPIKE; PMID 16189514, 32296183]